Thiamine metabolism in Saccharomyces cerevisiae S288C
Subsystem of ecModel_batch (Yeast-Species-GEMs, ec_Saccharomyces_cerevisiae_GEM), a genome-scale metabolic model of Saccharomyces cerevisiae S288C. It holds 37 reactions and 14 genes.

reaction | equation | compartment | EC | gene rule | PMID
acid phosphatase (secreted) (arm) | FMN + H2O => pmet_r_0116 | extracellular | - | PHO11 [YAR071W] or PHO3 [YBR092C] or PHO5 [YBR093C] or DIA3 [YDL024C] or PHO12 [YHR215W] | -
acid phosphatase (secreted) (No1) | pmet_r_0116 [extracellular] + 2.9899e-07 prot_P35842 [cytoplasm] => phosphate [extracellular] + riboflavin [extracellular] | several | - | PHO11 [YAR071W] | -
acid phosphatase (secreted) (No2) | pmet_r_0116 [extracellular] + 2.9899e-07 prot_P24031 [cytoplasm] => phosphate [extracellular] + riboflavin [extracellular] | several | - | PHO3 [YBR092C] | -
acid phosphatase (secreted) (No3) | pmet_r_0116 [extracellular] + 2.9899e-07 prot_P00635 [cytoplasm] => phosphate [extracellular] + riboflavin [extracellular] | several | - | PHO5 [YBR093C] | -
acid phosphatase (secreted) (No4) | pmet_r_0116 [extracellular] + 2.9899e-07 prot_P52290 [cytoplasm] => phosphate [extracellular] + riboflavin [extracellular] | several | - | DIA3 [YDL024C] | -
acid phosphatase (secreted) (No5) | pmet_r_0116 [extracellular] + 2.9899e-07 prot_P38693 [cytoplasm] => phosphate [extracellular] + riboflavin [extracellular] | several | - | PHO12 [YHR215W] | -
adenylate kinase (arm) | AMP + ATP => pmet_r_0148 | cytoplasm | - | FAP7 [YDL166C] or ADK1 [YDR226W] | -
adenylate kinase (No1) | pmet_r_0148 + 5.5556e-06 prot_Q12055 => 2 ADP | cytoplasm | - | FAP7 [YDL166C] | -
adenylate kinase (No2) | pmet_r_0148 + 5.5556e-06 prot_P07170 => 2 ADP | cytoplasm | - | ADK1 [YDR226W] | -
adenylate kinase (No1) | AMP [mitochondrion] + ATP [mitochondrion] + 2.3742e-06 prot_P26364 [cytoplasm] => 2 ADP [mitochondrion] | several | - | ADK2 [YER170W] | -
adenylate kinase (GTP) (No1) | AMP [mitochondrion] + GTP [mitochondrion] + 2.3742e-06 prot_P26364 [cytoplasm] => ADP [mitochondrion] + GDP [mitochondrion] | several | - | ADK2 [YER170W] | -
alkaline phosphatase (dihydroneopterin) (No1) | 7,8-dihydroneopterin 3'-triphosphate + 3 H2O + 2.3511e-06 prot_P11491 => 7,8-dihydroneopterin + 2 H+ + 3 phosphate | cytoplasm | - | PHO8 [YDR481C] | -
hydroxyethylthiazole kinase (No1) | 5-(2-hydroxyethyl)-4-methylthiazole + ATP + 6.6908e-05 prot_P41835 => 4-methyl-5-(2-phosphonooxyethyl)thiazole + ADP + H+ | cytoplasm | - | THI6 [YPL214C] | -
thiamine-phosphate diphosphorylase (No1) | 4-amino-2-methyl-5-diphosphomethylpyrimidine + 4-methyl-5-(2-phosphonooxyethyl)thiazole + H+ + 6.6908e-05 prot_P41835 => diphosphate + TMP | cytoplasm | - | THI6 [YPL214C] | -
hydroxymethylpyrimidine kinase (ATP) (arm) | 4-amino-5-hydroxymethyl-2-methylpyrimidine + ATP => pmet_r_0561 | cytoplasm | - | THI20 [YOL055C] or THI21 [YPL258C] or THI22 [YPR121W] | -
hydroxymethylpyrimidine kinase (ATP) (No1) | pmet_r_0561 + 3.0864e-06 prot_Q08224 => 4-amino-2-methyl-5-phosphomethylpyrimidine + ADP + H+ | cytoplasm | - | THI20 [YOL055C] | -
phosphomethylpyrimidine kinase (arm) | 4-amino-2-methyl-5-phosphomethylpyrimidine + ATP => pmet_r_0903 | cytoplasm | - | THI20 [YOL055C] or THI21 [YPL258C] or THI22 [YPR121W] | -
phosphomethylpyrimidine kinase (No1) | 3.0864e-06 prot_Q08224 + pmet_r_0903 => 4-amino-2-methyl-5-diphosphomethylpyrimidine + ADP | cytoplasm | - | THI20 [YOL055C] | -
phosphomethylpyrimidine kinase (No2) | 3.0864e-06 prot_Q08975 + pmet_r_0903 => 4-amino-2-methyl-5-diphosphomethylpyrimidine + ADP | cytoplasm | - | THI21 [YPL258C] | -
phosphomethylpyrimidine kinase (No3) | 3.0864e-06 prot_Q06490 + pmet_r_0903 => 4-amino-2-methyl-5-diphosphomethylpyrimidine + ADP | cytoplasm | - | THI22 [YPR121W] | -
hydroxymethylpyrimidine kinase (ATP) (No2) | pmet_r_0561 + 3.0864e-06 prot_Q08975 => 4-amino-2-methyl-5-phosphomethylpyrimidine + ADP + H+ | cytoplasm | - | THI21 [YPL258C] | -
hydroxymethylpyrimidine kinase (ATP) (No3) | pmet_r_0561 + 3.0864e-06 prot_Q06490 => 4-amino-2-methyl-5-phosphomethylpyrimidine + ADP + H+ | cytoplasm | - | THI22 [YPR121W] | -
thiamin diphosphatase (arm) | 2 H2O + TDP => pmet_r_1032 | extracellular | - | PHO11 [YAR071W] or PHO3 [YBR092C] or PHO5 [YBR093C] or DIA3 [YDL024C] or PHO12 [YHR215W] | -
thiamin diphosphatase (No1) | 4.0258e-06 prot_P35842 [cytoplasm] + pmet_r_1032 [extracellular] => H+ [extracellular] + 2 phosphate [extracellular] + thiamine [extracellular] | several | - | PHO11 [YAR071W] | -
thiamin diphosphatase (No2) | 4.0258e-06 prot_P24031 [cytoplasm] + pmet_r_1032 [extracellular] => H+ [extracellular] + 2 phosphate [extracellular] + thiamine [extracellular] | several | - | PHO3 [YBR092C] | -
thiamin diphosphatase (No3) | 4.0258e-06 prot_P00635 [cytoplasm] + pmet_r_1032 [extracellular] => H+ [extracellular] + 2 phosphate [extracellular] + thiamine [extracellular] | several | - | PHO5 [YBR093C] | -
thiamin diphosphatase (No4) | 4.0258e-06 prot_P52290 [cytoplasm] + pmet_r_1032 [extracellular] => H+ [extracellular] + 2 phosphate [extracellular] + thiamine [extracellular] | several | - | DIA3 [YDL024C] | -
thiamin diphosphatase (No5) | 4.0258e-06 prot_P38693 [cytoplasm] + pmet_r_1032 [extracellular] => H+ [extracellular] + 2 phosphate [extracellular] + thiamine [extracellular] | several | - | PHO12 [YHR215W] | -
thiamin phosphatase (arm) | H2O + TMP => pmet_r_1033 | extracellular | - | PHO11 [YAR071W] or PHO3 [YBR092C] or PHO5 [YBR093C] or DIA3 [YDL024C] or PHO12 [YHR215W] | -
thiamin phosphatase (No1) | 2.9899e-07 prot_P35842 [cytoplasm] + pmet_r_1033 [extracellular] => phosphate [extracellular] + thiamine [extracellular] | several | - | PHO11 [YAR071W] | -
thiamin phosphatase (No2) | 2.9899e-07 prot_P24031 [cytoplasm] + pmet_r_1033 [extracellular] => phosphate [extracellular] + thiamine [extracellular] | several | - | PHO3 [YBR092C] | -
thiamin phosphatase (No3) | 2.9899e-07 prot_P00635 [cytoplasm] + pmet_r_1033 [extracellular] => phosphate [extracellular] + thiamine [extracellular] | several | - | PHO5 [YBR093C] | -
thiamin phosphatase (No4) | 2.9899e-07 prot_P52290 [cytoplasm] + pmet_r_1033 [extracellular] => phosphate [extracellular] + thiamine [extracellular] | several | - | DIA3 [YDL024C] | -
thiamin phosphatase (No5) | 2.9899e-07 prot_P38693 [cytoplasm] + pmet_r_1033 [extracellular] => phosphate [extracellular] + thiamine [extracellular] | several | - | PHO12 [YHR215W] | -
thiamine diphosphokinase (No1) | ATP + thiamine + 0.0040258 prot_P35202 => AMP + H+ + TDP | cytoplasm | - | THI80 [YOR143C] | -
thiamine-diphosphate kinase (No1) | ATP + TDP + 0.0040258 prot_P35202 => ADP + thiamine(1+) triphosphate(4-) | cytoplasm | - | THI80 [YOR143C] | -
adenylate kinase (GTP) (reversible) (No1) | ADP [mitochondrion] + GDP [mitochondrion] + 2.3742e-06 prot_P26364 [cytoplasm] => AMP [mitochondrion] + GTP [mitochondrion] | several | - | ADK2 [YER170W] | -

Genes: PHO11, PHO3, PHO5, DIA3, PHO12, FAP7, ADK1, ADK2, PHO8, THI6, THI20, THI21, THI22, THI80